Coenzyme F0 biosynthesis in Alteromonas australica

Class: Cofactor biosynthesis. Proteins placed by automatic annotation (unreviewed entries).

Member: 7,8-didemethyl-8-hydroxy-5-deazariboflavin synthase (EC 4.3.1.32). Genes: EP13_00580 (A0A075NXE2)
  5-amino-5-(4-hydroxybenzyl)-6-(D-ribitylimino)-5,6-dihydrouracil + S-adenosyl-L-methionine = 7,8-didemethyl-8-hydroxy-5-deazariboflavin + 5'-deoxyadenosine + L-methionine + NH4(+) + H(+) [RHEA:55204]
